Organism: Nesospiza acunhae. Proteins placed by automatic annotation (unreviewed entries).

Other members. Genes: Cyp17a1 (NESACU_R11453, A0A7K7S7N0)

Pathway: steroid biosynthesis (lipid metabolism) in Nesospiza acunhae.
